EMBL GEMs Psychrobacter alimentarius PAMC 27889: Aromatic Compounds Degradation, B Ketoadipate pathway
Organism: Psychrobacter alimentarius PAMC 27889
7 reactions and 10 genes.
The model file names no subsystems; reactions are grouped by the subsystem or pathway that their identifiers have in BiGG, VMH, KEGG or MetaCyc, so a group may be only a fragment of its pathway.

- H+ + NADH + O2 + Benzoate => NAD+ + Cis-1,2-Dihydroxycyclohexa-3,5-diene-1-carboxylate in the cytosol. Benzoate 1,2-dioxygenase (EC 1.14.12.10), encoded by (benB and benC) or (benA and benB and benC).
- NAD+ + Cis-1,2-Dihydroxycyclohexa-3,5-diene-1-carboxylate => CO2 + NADH + Catechol in the cytosol. 1,2-dihydrodihydroxybenzoate dehydrogenase (EC 1.3.1.25), encoded by A3K91_RS07985.
- O2 + Catechol => 2 H+ + Cis,cis-Muconate in the cytosol. Catechol 1,2-dioxygenase; (EC 1.13.11.1), encoded by catA.
- H+ + Cis,cis-Muconate <=> Mucolactone in the cytosol. Muconate cycloisomerase (EC 5.5.1.1), encoded by A3K91_RS07950.
- Mucolactone <=> 5-Oxo-4,5-dihydrofuran-2-acetate in the cytosol. Mucolactone isomerase (EC 5.3.3.4), encoded by catC.
- H2O + 5-Oxo-4,5-dihydrofuran-2-acetate => H+ + 3-Oxoadipate in the cytosol. 3-oxoadipate enol-lactone hydrolase (EC 3.1.1.24), encoded by pcaD.
- Succinyl-CoA + 3-Oxoadipate => 3-Oxoadipyl-CoA + Succinate in the cytosol. 3-oxoadipate CoA-transferase (EC 2.8.3.6), encoded by A3K91_RS07995 and A3K91_RS08000.

Genes: A3K91_RS07995, A3K91_RS08000, benB, benC, benA, A3K91_RS07985, catA, A3K91_RS07950, catC, pcaD